Organism: Spiroplasma floricola 23-6. Proteins placed by automatic annotation (unreviewed entries).

Sub-pathway: (S)-lactate from pyruvate
Step 1 of 1: L-lactate dehydrogenase (EC 1.1.1.27). Genes: ldh (SFLOR_v1c10050, A0A2K8SF48)
  (S)-lactate + NAD(+) = pyruvate + NADH + H(+) [RHEA:23444]

Pathway: pyruvate fermentation to lactate (fermentation) in Spiroplasma floricola 23-6.
